7-cyano-7-deazaguanine biosynthesis in Xanthobacter versatilis

Class: Purine metabolism. Proteins placed by automatic annotation (unreviewed entries).

Member: 6-carboxytetrahydropterin synthase (EC 4.1.2.50). Genes: Xaut_2315 (A7IHR5), Xaut_3191 (A7IK78)
  7,8-dihydroneopterin 3'-triphosphate + H2O = 6-carboxy-5,6,7,8-tetrahydropterin + triphosphate + acetaldehyde + 2 H(+) [RHEA:27966]
Member: 7-carboxy-7-deazaguanine synthase (EC 4.3.99.3). Genes: queE (Xaut_3190, A7IK77)
  6-carboxy-5,6,7,8-tetrahydropterin + H(+) = 7-carboxy-7-carbaguanine + NH4(+) [RHEA:27974]
Member: 7-cyano-7-deazaguanine synthase (EC 6.3.4.20). Genes: queC (Xaut_1874, A7IGH6)
  7-carboxy-7-carbaguanine + NH4(+) + 2 ATP = 7-cyano-7-carbaguanine + 2 AMP + 2 diphosphate + 2 H(+) [RHEA:27982]
